Peptidoglycan biosynthesis in Agrobacterium deltaense NCPPB 1641

Class: Cell wall biogenesis. Proteins placed by automatic annotation (unreviewed entries).

Member: D-alanine--D-alanine ligase (EC 6.3.2.4). Genes: ddl (AGR7A_Cc120150, A0A1S7TK51)
  2 D-alanine + ATP = D-alanyl-D-alanine + ADP + phosphate + H(+) [RHEA:11224]
Member: UDP-N-acetylmuramate dehydrogenase (EC 1.3.1.98). Genes: murB (AGR7A_Cc120146, A0A1S7TJ51)
  UDP-N-acetyl-alpha-D-muramate + NADP(+) = UDP-N-acetyl-3-O-(1-carboxyvinyl)-alpha-D-glucosamine + NADPH + H(+) [RHEA:12248]
Member: glutamate racemase (EC 5.1.1.3). Genes: murI (AGR7A_Cc130090, A0A1S7TKT7)
  L-glutamate = D-glutamate [RHEA:12813]
Member: UDP-N-acetylmuramoyl-L-alanine--D-glutamate ligase (EC 6.3.2.9). Genes: murD (AGR7A_Cc120142, A0A1S7TJ48)
  UDP-N-acetyl-alpha-D-muramoyl-L-alanine + D-glutamate + ATP = UDP-N-acetyl-alpha-D-muramoyl-L-alanyl-D-glutamate + ADP + phosphate + H(+) [RHEA:16429]
Member: UDP-N-acetylglucosamine 1-carboxyvinyltransferase (EC 2.5.1.7). Genes: murA (AGR7A_Cc290117, A0A1S7TPV5)
  phosphoenolpyruvate + UDP-N-acetyl-alpha-D-glucosamine = UDP-N-acetyl-3-O-(1-carboxyvinyl)-alpha-D-glucosamine + phosphate [RHEA:18681]
Member: UDP-N-acetylmuramate--L-alanine ligase (EC 6.3.2.8). Genes: murC (AGR7A_Cc120145, A0A1S7TJA7)
  UDP-N-acetyl-alpha-D-muramate + L-alanine + ATP = UDP-N-acetyl-alpha-D-muramoyl-L-alanine + ADP + phosphate + H(+) [RHEA:23372]
Member: UDP-N-acetylmuramoyl-L-alanyl-D-glutamate--2,6-diaminopimelate ligase (EC 6.3.2.13). Genes: murE (AGR7A_Cc120139, A0A1S7TJ41)
  UDP-N-acetyl-alpha-D-muramoyl-L-alanyl-D-glutamate + meso-2,6-diaminopimelate + ATP = UDP-N-acetyl-alpha-D-muramoyl-L-alanyl-gamma-D-glutamyl-meso-2,6-diaminopimelate + ADP + phosphate + H(+) [RHEA:23676]
Member: peptidoglycan glycosyltransferase (EC 2.4.99.28). Genes: AGR7A_Cc210008 (A0A1S7TLL6), AGR7A_Cc240056 (A0A1S7TMT4), mtgA (AGR7A_Cc290725, A0A1S7TQS4), AGR7A_Cc290504 (A0A1S7TR36), pbpC (AGR7A_Lc120613, A0A1S7TYF7)
  [GlcNAc-(1->4)-Mur2Ac(oyl-L-Ala-gamma-D-Glu-L-Lys-D-Ala-D-Ala)](n)-di-trans,octa-cis-undecaprenyl diphosphate + beta-D-GlcNAc-(1->4)-Mur2Ac(oyl-L-Ala-gamma-D-Glu-L-Lys-D-Ala-D-Ala)-di-trans,octa-cis-undecaprenyl diphosphate = [GlcNAc-(1->4)-Mur2Ac(oyl-L-Ala-gamma-D-Glu-L-Lys-D-Ala-D-Ala)](n+1)-di-trans,octa-cis-undecaprenyl diphosphate + di-trans,octa-cis-undecaprenyl diphosphate + H(+) [RHEA:23708]
Member: UDP-N-acetylmuramoyl-tripeptide--D-alanyl-D-alanine ligase (EC 6.3.2.10). Genes: murF (AGR7A_Cc120140, A0A1S7TK38)
  D-alanyl-D-alanine + UDP-N-acetyl-alpha-D-muramoyl-L-alanyl-gamma-D-glutamyl-meso-2,6-diaminopimelate + ATP = UDP-N-acetyl-alpha-D-muramoyl-L-alanyl-gamma-D-glutamyl-meso-2,6-diaminopimeloyl-D-alanyl-D-alanine + ADP + phosphate + H(+) [RHEA:28374]
Member: phospho-N-acetylmuramoyl-pentapeptide-transferase (EC 2.7.8.13). Genes: mraY (AGR7A_Cc120141, A0A1S7TJ42)
  UDP-N-acetyl-alpha-D-muramoyl-L-alanyl-gamma-D-glutamyl-meso-2,6-diaminopimeloyl-D-alanyl-D-alanine + di-trans,octa-cis-undecaprenyl phosphate = di-trans,octa-cis-undecaprenyl diphospho-N-acetyl-alpha-D-muramoyl-L-alanyl-D-glutamyl-meso-2,6-diaminopimeloyl-D-alanyl-D-alanine + UMP [RHEA:28386]
Member: undecaprenyldiphospho-muramoylpentapeptide beta-N-acetylglucosaminyltransferase (EC 2.4.1.227). Genes: murG (AGR7A_Cc120144, A0A1S7TJ97)
  di-trans,octa-cis-undecaprenyl diphospho-N-acetyl-alpha-D-muramoyl-L-alanyl-D-glutamyl-meso-2,6-diaminopimeloyl-D-alanyl-D-alanine + UDP-N-acetyl-alpha-D-glucosamine = di-trans,octa-cis-undecaprenyl diphospho-[N-acetyl-alpha-D-glucosaminyl-(1->4)]-N-acetyl-alpha-D-muramoyl-L-alanyl-D-glutamyl-meso-2,6-diaminopimeloyl-D-alanyl-D-alanine + UDP + H(+) [RHEA:31227]
Other members. Genes: AGR7A_Cc10082 (A0A1S7TIE1), AGR7A_Cc120109 (A0A1S7TJ13), AGR7A_Cc200038 (A0A1S7TKW9), AGR7A_Cc200144 (A0A1S7TL17), AGR7A_Cc210063 (A0A1S7TLX3), AGR7A_Cc210187 (A0A1S7TLZ6), AGR7A_Cc250061 (A0A1S7TN31), AGR7A_Cc250059 (A0A1S7TN57), AGR7A_Cc280005 (A0A1S7TPD9), murJ (AGR7A_Cc290265, A0A1S7TPI7), AGR7A_Cc290555 (A0A1S7TQA2), AGR7A_Cc290681 (A0A1S7TRE5), AGR7A_Cc60081 (A0A1S7TRN0), AGR7A_Lc120660 (A0A1S7TYM5), AGR7A_Lc130028 (A0A1S7U1K0), AGR7A_Lc130029 (A0A1S7U1K2)
